Protein modification > phosphorylation > protein kinase (ULK)
Trochodendron aralioides, MapMan bin assignment (PLAZA 5.0)

Identifier: 18.4.17
Parent bin: Protein modification > phosphorylation

Genes assigned to this bin (7):
TAR369G0359 TAR623G1189 TAR624G0570 TAR624G1438 TAR628G0056 TAR633G0339 TAR636G3148
